Sulfur relay system - Candidatus Phytoplasma mali
KEGG pathway pml04122
Organism: Candidatus Phytoplasma mali (Prokaryotes > Bacteria > Mycoplasmatota > Phytoplasma)
Projected from a reference pathway through KEGG orthologs, so not all of it need apply to this organism.
Only part of this genome's gene assignments is listed here.
Class: Genetic Information Processing > Folding, sorting and degradation

Genes
- trmU (ATP_00182): tRNA (5-methylaminomethyl-2-thioruidylate) methyltransferase [K00566; EC 2.8.1.13]
